Glycosylphosphatidylinositol-anchor biosynthesis in Physcomitrium patens

Class: Glycolipid biosynthesis. Proteins placed by automatic annotation (unreviewed entries).

Other members. Genes: LOC112295711 (A9T654), LOC112286334 (A9TIH6), LOC112277507 (A0A2K1ID84), LOC112272660 (A0A2K1IXL1), LOC112294601 (A0A2K1J565), LOC112293829 (A0A2K1J827), Pp3c15_22645 (A0A2K1JE57), LOC112290541 (A0A2K1JL42), LOC112290781 (A0A2K1JMG1), LOC112290847 (A0A2K1JMI2), LOC112288024 (A0A2K1JY70), LOC112286333 (A0A2K1K4B3), LOC112286044 (A0A2K1K5L8), LOC112285555 (A0A2K1K7G8), LOC112287011 (A0A2K1LAI4)
